# Protein modification > glycosylation > N-linked glycosylation > complex N-glycan maturation

Organism: Chlamydomonas reinhardtii
Source: MapMan bin assignment (PLAZA 5.0)

Protein modification > glycosylation > N-linked glycosylation > complex N-glycan maturation > class-I glucosidase I (1):
CHLRE_13g579734v5

Protein modification > glycosylation > N-linked glycosylation > complex N-glycan maturation > class-II glucosidase II heterodimer (1):
CHLRE_03g190500v5

Identifier: 18.1.1.6
Parent bin: Protein modification > glycosylation > N-linked glycosylation
Child terms with annotated genes: Protein modification > glycosylation > N-linked glycosylation > complex N-glycan maturation > class-I glucosidase I (1); Protein modification > glycosylation > N-linked glycosylation > complex N-glycan maturation > class-II glucosidase II heterodimer (1)
